Glycerolipid metabolism in unclassified Bacteroides (metagenomic species pangenome msp_0355)
Subsystem of Gut microbiome atlas model msp_0355, a genome-scale metabolic model of unclassified Bacteroides (metagenomic species pangenome msp_0355). It holds 8 reactions.
The model file names no subsystems; reactions are grouped by the subsystem or pathway that their identifiers have in BiGG, VMH, KEGG or MetaCyc, so a group may be only a fragment of its pathway.

reaction | equation | compartment | EC | gene rule | PMID
Glycerol:NAD+ oxidoreductase | NADH + H+ + D-Glyceraldehyde -> NAD + Glycerol | cytosol | 1.1.1.1, 1.1.1.2, 1.1.1.21, 1.1.1.72 | - | -
Glycerol:NADP+ oxidoreductase | NADPH + H+ + D-Glyceraldehyde -> NADP + Glycerol | cytosol | 1.1.1.1, 1.1.1.2, 1.1.1.21, 1.1.1.72 | - | -
acyl-CoA:sn-glycerol-3-phosphate 1-O-acyltransferase | Glycerol-3-phosphate + Acyl-CoA -> CoA + 1-Acyl-sn-glycerol 3-phosphate | cytosol | 2.3.1.15 | - | -
1-acylglycerol-3-phosphate O-acyltransferase | 1-Acyl-sn-glycerol 3-phosphate + Acyl-CoA -> CoA + 1,2-diacyl-sn-glycerol 3-phosphate | cytosol | 2.3.1.51 | - | -
Phosphatidylglycerol:membrane-derived-oligosaccharide-D-glucose | Phosphatidylglycerol + Diglucosyl-diacylglycerol <-> 1,2-Diacyl-sn-glycerol + Glycerophosphoglycoglycerolipid | cytosol | 2.7.8.20 | - | -
ATP:1,2-diacylglycerol 3-phosphotransferase | ATP + 1,2-Diacyl-sn-glycerol -> ADP + 1,2-diacyl-sn-glycerol 3-phosphate | cytosol | 2.7.1.107 | - | -
1,2-Diacyl-sn-glycerol acylhydrolase | H2O + 1,2-Diacyl-sn-glycerol -> Carboxylic acid + H+ + Glyceride | cytosol | 3.1.1.3, 3.1.1.79 | - | -
Digalactosyl-diacylglycerol galactohydrolase | H2O + DGDG -> Galactose + MGDG | cytosol | 3.2.1.22 | - | -